S-adenosyl-L-methionine biosynthesis in Glaciihabitans tibetensis

Class: Amino-acid biosynthesis. Proteins placed by automatic annotation (unreviewed entries).

Sub-pathway: S-adenosyl-L-methionine from L-methionine
Step 1 of 1: methionine adenosyltransferase (EC 2.5.1.6). Genes: metK (B0I08_101521, A0A2T0VJH6)
  L-methionine + ATP + H2O = S-adenosyl-L-methionine + phosphate + diphosphate [RHEA:21080]
